Starch and sucrose metabolism in Krasilnikoviella flava DSM 21481
Subsystem of EMBL GEMs Krasilnikoviella flava DSM 21481, a genome-scale metabolic model of Krasilnikoviella flava DSM 21481. It holds 3 reactions and 4 genes.
The model file names no subsystems; reactions are grouped by the subsystem or pathway that their identifiers have in BiGG, VMH, KEGG or MetaCyc, so a group may be only a fragment of its pathway.

reaction | equation | compartment | EC | gene rule | PMID
BGLA: Beta-glucosidase | H2O + Cellobiose => 2 D-Glucose | cytosol | 3.2.1.74 | WP_079571853.1 or WP_079576212.1 | -
MALT: Alpha glucosidase | H2O + Maltose => 2 D-Glucose | cytosol | 3.2.1.20 | WP_079574867.1 | -
MPL: Maltose phosphorylase | Maltose + Phosphate => D-Glucose + Beta D Glucose 1 phosphate | cytosol | 2.4.1.8 | WP_079569399.1 | -